# Vesicle trafficking > post-Golgi trafficking > vesicle tethering > RAB-GTPase guanyl-nucleotide exchange > RAB-H1 GTPase nucleotide exchange factor (LOT)

Organism: Vanilla planifolia
Source: MapMan bin assignment (PLAZA 5.0)

Genes assigned to this bin (1):
- HPP92_002998

Identifier: 22.3.4.3.1
Parent bin: Vesicle trafficking > post-Golgi trafficking > vesicle tethering > RAB-GTPase guanyl-nucleotide exchange
